A KEGG organism pathway
Organism: Actibacterium sp. EMB200-NS6 (Prokaryotes > Bacteria > Alphaproteobacteria > Actibacterium)
The steps and any description are KEGG's general ones. This genome's genes are matched to them by orthology.
Only part of this genome's gene assignments is listed here.

## Genes
TQ29_14840: oxidoreductase [K00076; EC 1.1.1.159]
TQ29_15795: short-chain dehydrogenase [K00076; EC 1.1.1.159]

The pathway described above: Secondary bile acid biosynthesis - Actibacterium sp. EMB200-NS6
KEGG pathway con00121
Class: Metabolism > Lipid metabolism

The secondary bile acids are derived from the primary bile acids by the enzymatic action of intestinal bacteria through the process of deconjugation and dehydroxylation. The secondary bile acids in humans include deoxycholic acid and lithocholic acid, formed from the 7alpha-dehydroxylation of cholic acid and chenodeoxycholic acid, respectively.
